Organism: Solanum tuberosum
Source: MapMan bin assignment (Mercator4 v7, UniTato)

Genes assigned to this bin (1):
- Soltu.DM.03G033410

MapMan bin: RNA processing > spliceosome-mediated pre-mRNA splicing > MAC/NTC spliceosome-associated complex > core components > component *(MOS4)
Identifier: 15.1.5.1.4
Parent bin: RNA processing > spliceosome-mediated pre-mRNA splicing > MAC/NTC spliceosome-associated complex > core components
